L-isoleucine biosynthesis in Phycisphaera mikurensis NBRC 102666

Class: Amino-acid biosynthesis. Proteins placed by automatic annotation (unreviewed entries).

Sub-pathway: 2-oxobutanoate from pyruvate
Step 1 of 3: (R)-citramalate synthase (EC 2.3.3.21). Genes: PSMK_24180 (I0IH39)
  pyruvate + acetyl-CoA + H2O = (3R)-citramalate + CoA + H(+) [RHEA:19045]

Sub-pathway: L-isoleucine from 2-oxobutanoate
Step 1 of 4: acetolactate synthase (EC 2.2.1.6). Genes: ilvB (PSMK_18950, I0IFL6), ilvN (PSMK_22900, I0IGR1)
  2 pyruvate + H(+) = (2S)-2-acetolactate + CO2 [RHEA:25249]
Step 2 of 4: ketol-acid reductoisomerase (NADP(+)) (EC 1.1.1.86); ketol-acid reductoisomerase [NAD(P)(+)] (EC 1.1.1.383). Genes: ilvC (PSMK_19520, I0IFS3)
  (2R)-2,3-dihydroxy-3-methylbutanoate + NADP(+) = (2S)-2-acetolactate + NADPH + H(+) [RHEA:22068]
  (2R,3R)-2,3-dihydroxy-3-methylpentanoate + NADP(+) = (S)-2-ethyl-2-hydroxy-3-oxobutanoate + NADPH + H(+) [RHEA:13493]
Step 3 of 4: dihydroxy-acid dehydratase (EC 4.2.1.9). Genes: ilvD (PSMK_22000, I0IGH1)
  (2R)-2,3-dihydroxy-3-methylbutanoate = 3-methyl-2-oxobutanoate + H2O [RHEA:24809]
  (2R,3R)-2,3-dihydroxy-3-methylpentanoate = (S)-3-methyl-2-oxopentanoate + H2O [RHEA:27694]
Step 4 of 4: branched-chain-amino-acid transaminase (EC 2.6.1.42). Genes: ilvE (PSMK_21370, I0IGA8)
  L-valine + 2-oxoglutarate = 3-methyl-2-oxobutanoate + L-glutamate [RHEA:24813]
  L-isoleucine + 2-oxoglutarate = (S)-3-methyl-2-oxopentanoate + L-glutamate [RHEA:24801]
  L-leucine + 2-oxoglutarate = 4-methyl-2-oxopentanoate + L-glutamate [RHEA:18321]
